9925 (GEMsforTrophicLevels): C5-branched dibasic acid metabolism
Organism: Capra hircus
8 reactions and 3 genes.

1. HMR_8664, EC 4.2.1.56
   (3S)-citramalyl-CoA ⇌ H2O + itaconyl-CoA  (mitochondria)

2. HMR_8662, EC 6.2.1.5
   CoA + GTP + itaconate ⇌ GDP + itaconyl-CoA + Pi  (mitochondria)
   Genes: (SUCLG2 and SUCLG1) or (SUCLA2 and SUCLG1)

3. HMR_8663, EC 6.2.1.5
   ADP + itaconyl-CoA + Pi ⇌ ATP + CoA + itaconate  (mitochondria)
   Genes: (SUCLG2 and SUCLG1) or (SUCLA2 and SUCLG1)

4. HMR_8665, EC 4.2.1.56
   (3S)-citramalyl-CoA ⇌ H2O + mesaconyl-CoA  (mitochondria)

5. HMR_8667, EC 6.2.1.5
   ADP + mesaconyl-CoA + Pi ⇌ ATP + CoA + mesaconate  (mitochondria)
   Genes: (SUCLG2 and SUCLG1) or (SUCLA2 and SUCLG1)

6. HMR_8668, EC 6.2.1.5
   CoA + GTP + mesaconate ⇌ GDP + mesaconyl-CoA + Pi  (mitochondria)
   Genes: (SUCLG2 and SUCLG1) or (SUCLA2 and SUCLG1)

7. HMR_8669
   H2O + mesaconyl-CoA → acetyl-CoA + pyruvate  (mitochondria)

8. HMR_8666, EC 4.1.3.25
   (3S)-citramalyl-CoA → acetyl-CoA + pyruvate  (mitochondria)